Organism: Clostridium thermopalmarium DSM 5974. Proteins placed by automatic annotation (unreviewed entries).

Sub-pathway: glycerone phosphate from L-rhamnose
Step 1 of 3: L-rhamnose isomerase (EC 5.3.1.14). Genes: rhaA (CPAL_05490, A0A2T0AXV2)
  L-rhamnopyranose = L-rhamnulose [RHEA:23160]
Step 2 of 3: rhamnulokinase (EC 2.7.1.5). Genes: rhaB (CPAL_05480, A0A2T0AXU4)
  L-rhamnulose + ATP = L-rhamnulose 1-phosphate + ADP + H(+) [RHEA:20117]
Step 3 of 3: rhamnulose-1-phosphate aldolase (EC 4.1.2.19). Genes: rhaD (CPAL_05500, A0A2T0AXV6)
  L-rhamnulose 1-phosphate = (S)-lactaldehyde + dihydroxyacetone phosphate [RHEA:19689]

Pathway: L-rhamnose degradation (carbohydrate degradation) in Clostridium thermopalmarium DSM 5974.
